A KEGG organism pathway
Organism: Sulfurisphaera javensis (Prokaryotes > Archaea > Thermoproteota > Sulfurisphaera)
The steps and any description are KEGG's general ones. This genome's genes are matched to them by orthology.

Reaction sequence 1
Step 1: D-Fructose 6-phosphate => D-Glucosamine 6-phosphate. L-Glutamine + D-Fructose 6-phosphate <=> L-Glutamate + D-Glucosamine 6-phosphate (R00768, EC 2.6.1.16). Catalysed by glutamine---fructose-6-phosphate transaminase (isomerizing): glmS_1 (SJAV_05300), glmS_2 (SJAV_27800).
Step 2: D-Glucosamine 6-phosphate <=> D-Galactosamine 6-phosphate (R12220, EC 5.1.3.42). Catalysed by D-glucosamine-6-phosphate 4-epimerase: SJAV_05770.
Step 3: D-Galactosamine 6-phosphate <=> alpha-D-Galactosamine 1-phosphate (R12221, EC 5.4.2.13). Catalysed by phosphogalactosamine/phosphoglucosamine mutase: glmM (SJAV_12100).
Step 4: alpha-D-Galactosamine 1-phosphate => N-Acetyl-alpha-D-galactosamine 1-phosphate. Acetyl-CoA + alpha-D-Galactosamine 1-phosphate <=> CoA + N-Acetyl-alpha-D-galactosamine 1-phosphate (R12242, EC 2.3.1.276). Catalysed by UDP-N-acetylglucosamine diphosphorylase / glucose-1-phosphate thymidylyltransferase / UDP-N-acetylgalactosamine diphosphorylase / glucosamine-1-phosphate N-acetyltransferase / galactosamine-1-phosphate N-acetyltransferase: spn (SJAV_14560).
Step 5: N-Acetyl-alpha-D-galactosamine 1-phosphate <=> UDP-N-acetyl-D-galactosamine. UTP + N-Acetyl-alpha-D-galactosamine 1-phosphate <=> Diphosphate + UDP-N-acetyl-D-galactosamine (R10183, EC 2.7.7.83). Catalysed by UDP-N-acetylglucosamine diphosphorylase / glucose-1-phosphate thymidylyltransferase / UDP-N-acetylgalactosamine diphosphorylase / glucosamine-1-phosphate N-acetyltransferase / galactosamine-1-phosphate N-acetyltransferase: spn.

Reaction sequence 2
Step 1: D-Fructose 6-phosphate => D-Glucosamine 6-phosphate. Reaction R00768 (glmS_1, glmS_2), as in step 1 of reaction sequence 1.
Step 2: D-Glucosamine 6-phosphate <=> alpha-D-Glucosamine 1-phosphate. alpha-D-Glucosamine 1-phosphate <=> D-Glucosamine 6-phosphate (R02060, EC 5.4.2.10). Catalysed by phosphogalactosamine/phosphoglucosamine mutase: glmM.
Step 3: alpha-D-Glucosamine 1-phosphate => N-Acetyl-alpha-D-glucosamine 1-phosphate. Acetyl-CoA + alpha-D-Glucosamine 1-phosphate <=> CoA + N-Acetyl-alpha-D-glucosamine 1-phosphate (R05332, EC 2.3.1.157). Catalysed by UDP-N-acetylglucosamine diphosphorylase / glucose-1-phosphate thymidylyltransferase / UDP-N-acetylgalactosamine diphosphorylase / glucosamine-1-phosphate N-acetyltransferase / galactosamine-1-phosphate N-acetyltransferase: spn.
Step 4: N-Acetyl-alpha-D-glucosamine 1-phosphate => UDP-N-acetyl-alpha-D-glucosamine. UTP + N-Acetyl-alpha-D-glucosamine 1-phosphate <=> Diphosphate + UDP-N-acetyl-alpha-D-glucosamine (R00416, EC 2.7.7.23). Catalysed by UDP-N-acetylglucosamine diphosphorylase / glucose-1-phosphate thymidylyltransferase / UDP-N-acetylgalactosamine diphosphorylase / glucosamine-1-phosphate N-acetyltransferase / galactosamine-1-phosphate N-acetyltransferase: spn.

Further reactions
D-Mannose 1-phosphate <=> GDP-mannose. GTP + D-Mannose 1-phosphate <=> Diphosphate + GDP-mannose (R00885, EC 2.7.7.13). Catalysed by mannose-1-phosphate guanylyltransferase: SJAV_06280.
UDP-glucose <=> UDP-alpha-D-galactose (R00291, EC 5.1.3.2). Catalysed by UDP-glucose 4-epimerase: SJAV_11490.
N-Acetyl-D-glucosamine 6-phosphate => D-Glucosamine 6-phosphate. N-Acetyl-D-glucosamine 6-phosphate + H2O <=> D-Glucosamine 6-phosphate + Acetate (R02059, EC 3.5.1.25). Catalysed by N-acetylglucosamine-6-phosphate deacetylase: nagA (SJAV_27790).
D-Glucose 1-phosphate => dTDP-glucose. dTTP + D-Glucose 1-phosphate <=> Diphosphate + dTDP-glucose (R02328, EC 2.7.7.24). Catalysed by glucose-1-phosphate thymidylyltransferase: SJAV_05280; UDP-N-acetylglucosamine diphosphorylase / glucose-1-phosphate thymidylyltransferase / UDP-N-acetylgalactosamine diphosphorylase / glucosamine-1-phosphate N-acetyltransferase / galactosamine-1-phosphate N-acetyltransferase: spn.
UDP-glucose => UDP-6-sulfoquinovose. UDP-glucose + Sulfite <=> UDP-6-sulfoquinovose + H2O (R05775, EC 3.13.1.1). Catalysed by UDP-sulfoquinovose synthase: agl3 (SJAV_06960).

Compounds on the reference map, across all species
UDP-glucose; D-Glucose; UDP-N-acetyl-alpha-D-glucosamine; UDP-alpha-D-galactose; D-Fructose 6-phosphate; D-Fructose; GDP-mannose; D-Glucose 1-phosphate; N-Acetyl-D-glucosamine; D-Mannose; UDP-glucuronate; D-Xylose; UDP-D-xylose; D-Glucuronate; UDP-N-acetyl-D-galactosamine; D-Arabinose; L-Arabinose; alpha-D-Glucose; D-Mannose 6-phosphate; GDP-L-fucose; D-Glucosamine; D-Galacturonate; D-Glucosamine 6-phosphate; N-Acetyl-D-glucosamine 6-phosphate; GDP-glucose; alpha-D-Galactose 1-phosphate; Chitin; ADP-glucose; CDP-glucose; UDP-D-galacturonate; D-Mannose 1-phosphate; N-Acetyl-D-mannosamine; alpha-D-Glucose 6-phosphate; Pectin; Chitosan; dTDP-glucose; UDP-L-arabinose; GDP-D-mannuronate; alpha-D-Galactose; L-Fucose; UDP-N-acetylmuramate; N-Acetyl-D-galactosamine; UDP-N-acetyl-D-mannosamine; UDP-apiose; Chitobiose; D-Galactosamine; GDP-L-galactose; 1,4-beta-D-Xylan; Arabinan; N-Acetylmuramate; L-Fucose 1-phosphate; UDP-alpha-D-galactofuranose; alpha-D-Xylose 1-phosphate; beta-L-Arabinose 1-phosphate; 1-Phospho-alpha-D-galacturonate; N-Acetyl-D-mannosamine 6-phosphate; N-Acetyl-alpha-D-glucosamine 1-phosphate; UDP-N-acetyl-3-(1-carboxyvinyl)-D-glucosamine; D-Glucuronate 1-phosphate; D-Glucosaminide; alpha-D-Glucosamine 1-phosphate; N-Acetyl-D-galactosamine 6-phosphate; D-Galactosamine 6-phosphate; UDP-6-sulfoquinovose; GDP-L-gulose; alpha-D-Arabinopyranose 1-phosphate; N-Acetylmuramic acid 6-phosphate; GDP-D-arabinopyranose; N-Acetyl-alpha-D-galactosamine 1-phosphate; UDP-L-arabinofuranose; 1,6-Anhydro-N-acetyl-beta-muramate; N-Acetylmuramic acid alpha-1-phosphate; alpha-D-Galactosamine 1-phosphate

Name of this pathway: Amino sugar and nucleotide sugar metabolism - Sulfurisphaera javensis
KEGG pathway sjv00520
Class: Metabolism > Glycan biosynthesis and metabolism

Modules complete in this genome
UDP-GlcNAc biosynthesis, prokaryotes, Fru-6P => UDP-GlcNAc (M00909)
UDP-GalNAc biosynthesis, Fru-6P => UDP-GalNAc (M01002)

Related pathways
Glycolysis / Gluconeogenesis; Pentose and glucuronate interconversions; Fructose and mannose metabolism; Galactose metabolism; Starch and sucrose metabolism; Streptomycin biosynthesis; Polyketide sugar unit biosynthesis; Biosynthesis of various nucleotide sugars
